Pathway: Fatty acid degradation - Corynebacterium endometrii
KEGG pathway cee00071
Organism: Corynebacterium endometrii (Prokaryotes > Bacteria > Actinomycetota > Corynebacterium)
Projected from a reference pathway through KEGG orthologs, so not all of it need apply to this organism.
Class: Metabolism > Lipid metabolism

beta-Oxidation (module M00087, partly present):
1. Palmitoyl-CoA => trans-Hexadec-2-enoyl-CoA. Palmitoyl-CoA + FAD <=> trans-Hexadec-2-enoyl-CoA + FADH2 (R01279, EC 1.3.3.6). Catalysed by acyl-CoA oxidase: acrC (CENDO_03170).
2. trans-Hexadec-2-enoyl-CoA <=> (S)-3-Hydroxyhexadecanoyl-CoA. (S)-3-Hydroxyhexadecanoyl-CoA <=> trans-Hexadec-2-enoyl-CoA + H2O (R04738, EC 4.2.1.17). Catalysed by enoyl-CoA hydratase: echA1 (CENDO_01315).
3. (S)-3-Hydroxyhexadecanoyl-CoA <=> 3-Oxopalmitoyl-CoA. (S)-3-Hydroxyhexadecanoyl-CoA + NAD+ <=> 3-Oxopalmitoyl-CoA + NADH + H+ (R04737, EC 1.1.1.35). Catalysed by 3-hydroxyacyl-CoA dehydrogenase: fadN (CENDO_02045).
4. 3-Oxopalmitoyl-CoA <=> Tetradecanoyl-CoA + Acetyl-CoA. Reaction R03991. No gene is listed for this step.
5. Tetradecanoyl-CoA => trans-Tetradec-2-enoyl-CoA. Tetradecanoyl-CoA + FAD <=> trans-Tetradec-2-enoyl-CoA + FADH2 (R03990, EC 1.3.3.6). Catalysed by acyl-CoA oxidase: acrC.
6. trans-Tetradec-2-enoyl-CoA <=> (S)-3-Hydroxytetradecanoyl-CoA. (S)-3-Hydroxytetradecanoyl-CoA <=> trans-Tetradec-2-enoyl-CoA + H2O (R04740, EC 4.2.1.17). Catalysed by enoyl-CoA hydratase: echA1.
7. (S)-3-Hydroxytetradecanoyl-CoA <=> 3-Oxotetradecanoyl-CoA. (S)-3-Hydroxytetradecanoyl-CoA + NAD+ <=> 3-Oxotetradecanoyl-CoA + NADH (R04739, EC 1.1.1.35). Catalysed by 3-hydroxyacyl-CoA dehydrogenase: fadN.
8. 3-Oxotetradecanoyl-CoA <=> Lauroyl-CoA + Acetyl-CoA. Reaction R03858. No gene is listed for this step.
9. Lauroyl-CoA => 2-trans-Dodecenoyl-CoA. Lauroyl-CoA + FAD <=> 2-trans-Dodecenoyl-CoA + FADH2 (R03857, EC 1.3.3.6). Catalysed by acyl-CoA oxidase: acrC.
10. 2-trans-Dodecenoyl-CoA <=> (S)-3-Hydroxydodecanoyl-CoA. (S)-3-Hydroxydodecanoyl-CoA <=> 2-trans-Dodecenoyl-CoA + H2O (R04170, EC 4.2.1.17). Catalysed by enoyl-CoA hydratase: echA1.
11. (S)-3-Hydroxydodecanoyl-CoA <=> 3-Oxododecanoyl-CoA. (S)-3-Hydroxydodecanoyl-CoA + NAD+ <=> 3-Oxododecanoyl-CoA + NADH + H+ (R04741, EC 1.1.1.35). Catalysed by 3-hydroxyacyl-CoA dehydrogenase: fadN.
12. 3-Oxododecanoyl-CoA <=> Decanoyl-CoA + Acetyl-CoA. Reaction R04742. No gene is listed for this step.
13. Decanoyl-CoA => trans-Dec-2-enoyl-CoA. Decanoyl-CoA + FAD <=> trans-Dec-2-enoyl-CoA + FADH2 (R04754, EC 1.3.3.6). Catalysed by acyl-CoA oxidase: acrC.
14. trans-Dec-2-enoyl-CoA <=> (S)-Hydroxydecanoyl-CoA. (S)-Hydroxydecanoyl-CoA <=> trans-Dec-2-enoyl-CoA + H2O (R04744, EC 4.2.1.17). Catalysed by enoyl-CoA hydratase: echA1.
15. (S)-Hydroxydecanoyl-CoA <=> 3-Oxodecanoyl-CoA. (S)-Hydroxydecanoyl-CoA + NAD+ <=> 3-Oxodecanoyl-CoA + NADH + H+ (R04743, EC 1.1.1.35). Catalysed by 3-hydroxyacyl-CoA dehydrogenase: fadN.
16. 3-Oxodecanoyl-CoA <=> Octanoyl-CoA + Acetyl-CoA. Reaction R03778. No gene is listed for this step.
17. Octanoyl-CoA => trans-Oct-2-enoyl-CoA. Octanoyl-CoA + FAD <=> trans-Oct-2-enoyl-CoA + FADH2 (R03777, EC 1.3.3.6). Catalysed by acyl-CoA oxidase: acrC.
18. trans-Oct-2-enoyl-CoA <=> (S)-3-Hydroxyoctanoyl-CoA. (S)-3-Hydroxyoctanoyl-CoA <=> trans-Oct-2-enoyl-CoA + H2O (R04746, EC 4.2.1.17). Catalysed by enoyl-CoA hydratase: echA1.
19. (S)-3-Hydroxyoctanoyl-CoA <=> 3-Oxooctanoyl-CoA. (S)-3-Hydroxyoctanoyl-CoA + NAD+ <=> 3-Oxooctanoyl-CoA + NADH + H+ (R04745, EC 1.1.1.35). Catalysed by 3-hydroxyacyl-CoA dehydrogenase: fadN.
20. 3-Oxooctanoyl-CoA <=> Hexanoyl-CoA + Acetyl-CoA. Reaction R04747. No gene is listed for this step.
21. Hexanoyl-CoA => trans-Hex-2-enoyl-CoA. Hexanoyl-CoA + FAD <=> trans-Hex-2-enoyl-CoA + FADH2 (R04751, EC 1.3.3.6). Catalysed by acyl-CoA oxidase: acrC.
22. trans-Hex-2-enoyl-CoA <=> (S)-Hydroxyhexanoyl-CoA. (S)-Hydroxyhexanoyl-CoA <=> trans-Hex-2-enoyl-CoA + H2O (R04749, EC 4.2.1.17). Catalysed by enoyl-CoA hydratase: echA1.
23. (S)-Hydroxyhexanoyl-CoA <=> 3-Oxohexanoyl-CoA. (S)-Hydroxyhexanoyl-CoA + NAD+ <=> 3-Oxohexanoyl-CoA + NADH + H+ (R04748, EC 1.1.1.35). Catalysed by 3-hydroxyacyl-CoA dehydrogenase: fadN.
24. 3-Oxohexanoyl-CoA <=> Butanoyl-CoA + Acetyl-CoA. Acetyl-CoA + Butanoyl-CoA <=> CoA + 3-Oxohexanoyl-CoA (R01177, EC 2.3.1.9). Catalysed by acetyl-CoA C-acetyltransferase: CENDO_01325, bktB (CENDO_02040), fadI (CENDO_03175).
25. Butanoyl-CoA => Crotonoyl-CoA. Butanoyl-CoA + FAD <=> FADH2 + Crotonoyl-CoA (R01175, EC 1.3.3.6). Catalysed by acyl-CoA oxidase: acrC.
26. Crotonoyl-CoA <=> (S)-3-Hydroxybutanoyl-CoA. (S)-3-Hydroxybutanoyl-CoA <=> Crotonoyl-CoA + H2O (R03026, EC 4.2.1.17). Catalysed by enoyl-CoA hydratase: echA1.
27. (S)-3-Hydroxybutanoyl-CoA <=> Acetoacetyl-CoA. (S)-3-Hydroxybutanoyl-CoA + NAD+ <=> Acetoacetyl-CoA + NADH + H+ (R01975, EC 1.1.1.35). Catalysed by 3-hydroxyacyl-CoA dehydrogenase: fadN.
28. Acetoacetyl-CoA <=> Acetyl-CoA. 2 Acetyl-CoA <=> CoA + Acetoacetyl-CoA (R00238, EC 2.3.1.9). Catalysed by acetyl-CoA C-acetyltransferase: CENDO_01325, bktB, fadI.

Further reactions:
  Hexadecanoic acid <=> Palmitoyl-CoA. ATP + Hexadecanoic acid + CoA <=> AMP + Palmitoyl-CoA + Diphosphate (R01280, EC 6.2.1.3). Catalysed by long-chain-fatty-acid---CoA ligase: fadD1 (CENDO_01495), fadD2 (CENDO_01500), CENDO_08495.
  Glutaryl-CoA => Crotonoyl-CoA. Glutaryl-CoA + FAD <=> FADH2 + Crotonoyl-CoA + CO2 (R02487, EC 1.3.8.6). Catalysed by glutaryl-CoA dehydrogenase: mmgC1 (CENDO_01295), mmgC2 (CENDO_02050).
  Primary alcohol <=> Aldehyde. Primary alcohol + NAD+ <=> Aldehyde + NADH + H+ (R00623, EC 1.1.1.1). Catalysed by alcohol dehydrogenase, propanol-preferring: adh (CENDO_04025).

Modules complete in this genome:
  beta-Oxidation, acyl-CoA synthesis (M00086)
